# Nucleotide excision repair - Edwardsiella tarda
KEGG pathway etd03420
Organism: Edwardsiella tarda (Prokaryotes > Bacteria > Enterobacteria > Edwardsiella)
Genes are placed on KEGG's reference pathway by orthology. The organism may not use every step.
Class: Genetic Information Processing > Replication and repair

Nucleotide excision repair (NER) is a mechanism to recognize and repair bulky DNA damage caused by compounds, environmental carcinogens, and exposure to UV-light. In humans hereditary defects in the NER pathway are linked to at least three diseases: xeroderma pigmentosum (XP), Cockayne syndrome (CS), and trichothiodystrophy (TTD). The repair of damaged DNA involves at least 30 polypeptides within two different sub-pathways of NER known as transcription-coupled repair (TCR-NER) and global genome repair (GGR-NER). TCR refers to the expedited repair of lesions located in the actively transcribed strand of genes by RNA polymerase II (RNAP II). In GGR-NER the first step of damage recognition involves XPC-hHR23B complex together with XPE complex (in prokaryotes, uvrAB complex). The following steps of GGR-NER and TCR-NER are similar.

Genes:
- ETAF_1866: Transcription-repair coupling factor [K03723; EC 5.6.2.4]
- ETAF_2872: Excinuclease ABC subunit A [K03701]
- ETAF_2289: Excinuclease ABC subunit B [K03702]
- ETAF_1843: Excinuclease ABC subunit C [K03703]
- ETAF_0098: ATP-dependent DNA helicase UvrD/PcrA [K03657; EC 5.6.2.4]
- ETAF_0743: ATP-dependent DNA helicase [K03657; EC 5.6.2.4]
- ETAF_3163: DNA polymerase I [K02335; EC 2.7.7.7]
- ETAF_1062: DNA ligase [K01972; EC 6.5.1.2]
